Biosynthesis of unsaturated fatty acids - Auricularia subglabra
KEGG pathway adl01040
Organism: Auricularia subglabra (Eukaryotes > Fungi > Basidiomycetes > Agaricomycetes)
Genes are placed on KEGG's reference pathway by orthology. The organism may not use every step.
Class: Metabolism > Lipid metabolism

beta-Oxidation, peroxisome, VLCFA (module M00861, partly present)
(1) (6Z,9Z,12Z,15Z,18Z,21Z)-Tetracosahexaenoyl-CoA => (2E,6Z,9Z,12Z,15Z,18Z,21Z)-Tetracosaheptaenoyl-CoA. (6Z,9Z,12Z,15Z,18Z,21Z)-Tetracosahexaenoyl-CoA + Oxygen <=> (2E,6Z,9Z,12Z,15Z,18Z,21Z)-Tetracosaheptaenoyl-CoA + Hydrogen peroxide (R07934, EC 1.3.3.6). Catalysed by acyl-CoA oxidase: AURDEDRAFT_126490, AURDEDRAFT_142427, AURDEDRAFT_92585, AURDEDRAFT_99960.
(2) (2E,6Z,9Z,12Z,15Z,18Z,21Z)-Tetracosaheptaenoyl-CoA => (3R,6Z,9Z,12Z,15Z,18Z,21Z)-3-Hydroxytetracosahexaenoyl-CoA. Reaction R07935. No gene is listed for this step.
(3) (3R,6Z,9Z,12Z,15Z,18Z,21Z)-3-Hydroxytetracosahexaenoyl-CoA => (6Z,9Z,12Z,15Z,18Z,21Z)-3-Oxotetracosahexaenoyl-CoA. Reaction R07936. No gene is listed for this step.
(4) (6Z,9Z,12Z,15Z,18Z,21Z)-3-Oxotetracosahexaenoyl-CoA => (4Z,7Z,10Z,13Z,16Z,19Z)-Docosahexaenoyl-CoA. (4Z,7Z,10Z,13Z,16Z,19Z)-Docosahexaenoyl-CoA + Acetyl-CoA <=> CoA + (6Z,9Z,12Z,15Z,18Z,21Z)-3-Oxotetracosahexaenoyl-CoA (R07937, EC 2.3.1.16, 2.3.1.176). Catalysed by acetyl-CoA acyltransferase 1: AURDEDRAFT_109803, AURDEDRAFT_110204, AURDEDRAFT_114070; sterol carrier protein 2: AURDEDRAFT_109665.
(5) New starting compound: (6Z,9Z,12Z,15Z,18Z)-Tetracosapentaenoyl-CoA => (2E,6Z,9Z,12Z,15Z,18Z)-Tetracosahexaenoyl-CoA. (6Z,9Z,12Z,15Z,18Z)-Tetracosapentaenoyl-CoA + Oxygen <=> (2E,6Z,9Z,12Z,15Z,18Z)-Tetracosahexaenoyl-CoA + Hydrogen peroxide (R07950, EC 1.3.3.6). Catalysed by acyl-CoA oxidase: AURDEDRAFT_126490, AURDEDRAFT_142427, AURDEDRAFT_92585, AURDEDRAFT_99960.
(6) (2E,6Z,9Z,12Z,15Z,18Z)-Tetracosahexaenoyl-CoA => (3R,6Z,9Z,12Z,15Z,18Z)-3-Hydroxytetracosapentaenoyl-CoA. Reaction R07951. No gene is listed for this step.
(7) (3R,6Z,9Z,12Z,15Z,18Z)-3-Hydroxytetracosapentaenoyl-CoA => (6Z,9Z,12Z,15Z,18Z)-3-Oxotetracosapentaenoyl-CoA. Reaction R07952. No gene is listed for this step.
(8) (6Z,9Z,12Z,15Z,18Z)-3-Oxotetracosapentaenoyl-CoA => (4Z,7Z,10Z,13Z,16Z)-Docosapentaenoyl-CoA. (4Z,7Z,10Z,13Z,16Z)-Docosapentaenoyl-CoA + Acetyl-CoA <=> CoA + (6Z,9Z,12Z,15Z,18Z)-3-Oxotetracosapentaenoyl-CoA (R07953, EC 2.3.1.16, 2.3.1.176). Catalysed by acetyl-CoA acyltransferase 1: AURDEDRAFT_109803, AURDEDRAFT_110204, AURDEDRAFT_114070; sterol carrier protein 2: AURDEDRAFT_109665.

Further reactions
  3-Oxostearoyl-CoA + NADPH + H+ => NADP+ + 3-Hydroxyoctadecanoyl-CoA. 3-Oxostearoyl-CoA + NADPH + H+ <=> 3-Hydroxyoctadecanoyl-CoA + NADP+ (R07759, EC 1.1.1.330). Catalysed by 17beta-estradiol 17-dehydrogenase / very-long-chain 3-oxoacyl-CoA reductase: AURDEDRAFT_110148, AURDEDRAFT_117333, AURDEDRAFT_141021, AURDEDRAFT_172721, AURDEDRAFT_184997, AURDEDRAFT_187890, AURDEDRAFT_45360.
  3-Hydroxyoctadecanoyl-CoA => (2E)-Octadecenoyl-CoA. 3-Hydroxyoctadecanoyl-CoA <=> (2E)-Octadecenoyl-CoA + H2O (R07760, EC 4.2.1.134). Catalysed by very-long-chain (3R)-3-hydroxyacyl-CoA dehydratase: AURDEDRAFT_111144.
  NADPH + H+ + (2E)-Octadecenoyl-CoA => Stearoyl-CoA. (2E)-Octadecenoyl-CoA + NADPH + H+ <=> Stearoyl-CoA + NADP+ (R07761, EC 1.3.1.93). Catalysed by very-long-chain enoyl-CoA reductase: AURDEDRAFT_105341, AURDEDRAFT_152816.
  Stearoyl-CoA => Oleoyl-CoA. Stearoyl-CoA + 2 Ferrocytochrome b5 + Oxygen + 2 H+ <=> Oleoyl-CoA + 2 Ferricytochrome b5 + 2 H2O (R02222, EC 1.14.19.1). Catalysed by stearoyl-CoA desaturase (Delta-9 desaturase): AURDEDRAFT_110182, AURDEDRAFT_110242, AURDEDRAFT_130092, AURDEDRAFT_140101, AURDEDRAFT_156518.
  Links Oleoyl-CoA and Linoleoyl-CoA. Oleoyl-CoA + 2 Ferrocytochrome b5 + Oxygen + 2 H+ <=> Linoleoyl-CoA + 2 Ferricytochrome b5 + 2 H2O (R11043, EC 1.14.19.6). Catalysed by omega-6 fatty acid desaturase / acyl-lipid omega-6 desaturase (Delta-12 desaturase): AURDEDRAFT_115855.
  Palmitoyl-CoA => Palmitoleoyl-CoA. Palmitoyl-CoA + 2 Ferrocytochrome b5 + Oxygen + 2 H+ <=> Palmitoleoyl-CoA + 2 Ferricytochrome b5 + 2 H2O (R12173, EC 1.14.19.1). Catalysed by stearoyl-CoA desaturase (Delta-9 desaturase): AURDEDRAFT_110182, AURDEDRAFT_110242, AURDEDRAFT_130092, AURDEDRAFT_140101, AURDEDRAFT_156518.
